Heme A biosynthesis in Paramagnetospirillum caucaseum

Class: Porphyrin-containing compound metabolism. Proteins placed by automatic annotation (unreviewed entries).

Sub-pathway: heme A from heme O
Step 1 of 1: heme a synthase (EC 1.17.99.9). Genes: ctaA (H261_01562, M3AG98)
  Fe(II)-heme o + 2 A + H2O = Fe(II)-heme a + 2 AH2 [RHEA:63388]
